EMBL GEMs Calothrix rhizosoleniae SC01: Fructose and mannose metabolism
Organism: Calothrix rhizosoleniae SC01
3 reactions and 6 genes.
The model file names no subsystems; reactions are grouped by the subsystem or pathway that their identifiers have in BiGG, VMH, KEGG or MetaCyc, so a group may be only a fragment of its pathway.

1. D Fructose 1 phosphate D glyceraldehyde 3 phosphate lyase (FBA2), EC 4.1.2.13
   D-Fructose 1-phosphate ⇌ Dihydroxyacetone phosphate + D-Glyceraldehyde  (cytosol)
   Genes: WP_088239548.1

2. Mannose 1 phosphate guanylyltransferase (MAN1PT), EC 2.7.7.13
   GTP + H+ + D-Mannose 1-phosphate → GDP-D-mannose + Diphosphate  (cytosol)
   Genes: WP_088240347.1 or WP_088242290.1 or WP_088243815.1

3. D sorbitol dehydrogenase  D fructose producing (SBTD_D2), EC 1.1.1.15
   NAD+ + D-Sorbitol → D-Fructose + H+ + NADH  (cytosol)
   Genes: WP_088242698.1 or WP_088243278.1

Genes: WP_088239548.1, WP_088240347.1, WP_088242290.1, WP_088243815.1, WP_088242698.1, WP_088243278.1